Hexose metabolism in Martelella endophytica

Class: Carbohydrate metabolism. Proteins placed by automatic annotation (unreviewed entries).

Member: aldose 1-epimerase (EC 5.1.3.3). Genes: TM49_20615 (A0A0D5LVW2)
  alpha-D-glucose = beta-D-glucose [RHEA:10264]
